A KEGG organism pathway
Organism: Idiomarina piscisalsi (Prokaryotes > Bacteria > other Gammaproteobacteria > Idiomarina)
Projected from a reference pathway through KEGG orthologs, so not all of it need apply to this organism.

[Genes]
CEW91_00280: 16S ribosomal RNA [K01977]
CEW91_01745: 16S ribosomal RNA [K01977]
CEW91_03630: 16S ribosomal RNA [K01977]
CEW91_09370: 16S ribosomal RNA [K01977]
CEW91_00295: 23S ribosomal RNA [K01980]
CEW91_01760: 23S ribosomal RNA [K01980]
CEW91_03645: 23S ribosomal RNA [K01980]
CEW91_09355: 23S ribosomal RNA [K01980]
rrf (CEW91_00300): 5S ribosomal RNA [K01985]
rrf (CEW91_01765): 5S ribosomal RNA [K01985]
rrf (CEW91_03650): 5S ribosomal RNA [K01985]
rrf (CEW91_09350): 5S ribosomal RNA [K01985]
CEW91_05945: 30S ribosomal protein S1 [K02945]
rpsB (CEW91_07565): 30S ribosomal protein S2 [K02967]
CEW91_03485: 30S ribosomal protein S3 [K02982]
CEW91_03610: 30S ribosomal protein S4 [K02986]
CEW91_03575: 30S ribosomal protein S5 [K02988]
CEW91_03375: 30S ribosomal protein S6 [K02990]
CEW91_10915: 30S ribosomal protein S7 [K02992]
rpsH (CEW91_03560): 30S ribosomal protein S8 [K02994]
CEW91_10595: 30S ribosomal protein S9 [K02996]
CEW91_03450: 30S ribosomal protein S10 [K02946]
CEW91_03605: 30S ribosomal protein S11 [K02948]
CEW91_10920: 30S ribosomal protein S12 [K02950]
CEW91_03600: 30S ribosomal protein S13 [K02952]
CEW91_03555: 30S ribosomal protein S14 [K02954]
CEW91_08190: 30S ribosomal protein S15 [K02956]
CEW91_04425: 30S ribosomal protein S16 [K02959]
CEW91_03500: 30S ribosomal protein S17 [K02961]
rpsR (CEW91_03385): 30S ribosomal protein S18 [K02963]
CEW91_03475: 30S ribosomal protein S19 [K02965]
CEW91_09060: 30S ribosomal protein S20 [K02968]
CEW91_02205: 30S ribosomal protein S21 [K02970]
CEW91_10945: 50S ribosomal protein L1 [K02863]
CEW91_03470: 50S ribosomal protein L2 [K02886]
CEW91_03455: 50S ribosomal protein L3 [K02906]
CEW91_03460: 50S ribosomal protein L4 [K02926]
CEW91_03550: 50S ribosomal protein L5 [K02931]
CEW91_03565: 50S ribosomal protein L6 [K02933]
CEW91_03390: 50S ribosomal protein L9 [K02939]
CEW91_10940: 50S ribosomal protein L10 [K02864]
rplK (CEW91_10950): 50S ribosomal protein L11 [K02867]
CEW91_10935: 50S ribosomal protein L7/L12 [K02935]
CEW91_10600: 50S ribosomal protein L13 [K02871]
CEW91_03540: 50S ribosomal protein L14 [K02874]
CEW91_03585: 50S ribosomal protein L15 [K02876]
CEW91_03490: 50S ribosomal protein L16 [K02878]
rplQ (CEW91_03620): 50S ribosomal protein L17 [K02879]
CEW91_03570: 50S ribosomal protein L18 [K02881]
CEW91_04440: 50S ribosomal protein L19 [K02884]
CEW91_05740: 50S ribosomal protein L20 [K02887]
rplU (CEW91_10225): 50S ribosomal protein L21 [K02888]
rplV (CEW91_03480): 50S ribosomal protein L22 [K02890]
CEW91_03465: 50S ribosomal protein L23 [K02892]
CEW91_03545: 50S ribosomal protein L24 [K02895]
CEW91_07990: 50S ribosomal protein L25/general stress protein Ctc [K02897]
CEW91_10220: 50S ribosomal protein L27 [K02899]
CEW91_11365: 50S ribosomal protein L28 [K02902]
CEW91_03495: 50S ribosomal protein L29 [K02904]
CEW91_03580: 50S ribosomal protein L30 [K02907]
CEW91_00750: 50S ribosomal protein L31 [K02909]
CEW91_06000: 50S ribosomal protein L32 [K02911]
rpmG (CEW91_11360): 50S ribosomal protein L33 [K02913]
CEW91_00010: 50S ribosomal protein L34 [K02914]
CEW91_05735: 50S ribosomal protein L35 [K02916]
CEW91_03595: 50S ribosomal protein L36 [K02919]

This pathway is Ribosome - Idiomarina piscisalsi.
KEGG pathway ipi03010
Class: Genetic Information Processing > Translation
